AMP biosynthesis via de novo pathway in Asaccharospora irregularis DSM 2635

Class: Purine metabolism. Proteins placed by automatic annotation (unreviewed entries).

Sub-pathway: AMP from IMP
Step 1 of 2: adenylosuccinate synthase (EC 6.3.4.4). Genes: purA (SAMN04488530_10440, A0A1M5L8N2)
  IMP + L-aspartate + GTP = N(6)-(1,2-dicarboxyethyl)-AMP + GDP + phosphate + 2 H(+) [RHEA:15753]
Step 2 of 2: adenylosuccinate lyase (EC 4.3.2.2). Genes: SAMN04488530_11118 (A0A1M5NMR2)
  N(6)-(1,2-dicarboxyethyl)-AMP = fumarate + AMP [RHEA:16853]
  (2S)-2-[5-amino-1-(5-phospho-beta-D-ribosyl)imidazole-4-carboxamido]succinate = 5-amino-1-(5-phospho-beta-D-ribosyl)imidazole-4-carboxamide + fumarate [RHEA:23920]
